# ABC transporters - Thermotoga maritima MSB8
KEGG pathway tma02010
Organism: Thermotoga maritima MSB8 (Prokaryotes > Bacteria > Thermotogota > Thermotoga)
Projected from a reference pathway through KEGG orthologs, so not all of it need apply to this organism.
Class: Environmental Information Processing > Membrane transport

[Interactions and regulation (reference wiring, genes placed by orthology)]
* Orthophosphate is linked to the complex of TM1261 [pstB] + TM1262 [pstA] + TM1263 [pstC] + TM1264 [pstS] (relation type not given).
* Spermidine/Putrescine is linked to the complex of TM1376 [potA] + TM1377 [potB] + TM1378 [potC] + TM1375 [potD] (relation type not given).
* L-Arginine/L-Lysine/L-Histidine is linked to the complex of TM0593 [artP] + TM0592 [artQ] + TM0591 [artR] (relation type not given).
* Lipopolysaccharide is linked to TM1054 [lptB] (relation type not given).
* Maltose/Maltodextrin is linked to the complex of TM1232 [msmX]/TM1276 [msmX] + TM1202 [malG]/TM1836 [malG] + TM1203 [malF] + TM1204 [malE]/TM1839 [malE] (relation type not given).
* Galactose oligosaccharide/Cyclomaltodextrin/Maltodextrin is linked to TM1232 [msmX]/TM1276 [msmX] (relation type not given).
* L-Valine/L-Leucine/L-Isoleucine is linked to the complex of TM1139 [livF] + TM1138 [livG] + TM1137 [livM] + TM1136 [livH] + TM1135 [livK] (relation type not given).
* Melibiose/Raffinose/Isomaltotriose is linked to TM1232 [msmX]/TM1276 [msmX] (relation type not given).
* Mannitol/D-Sorbitol is linked to TM1232 [msmX]/TM1276 [msmX] (relation type not given).
* Sucrose/Maltose/alpha,alpha-Trehalose is linked to TM1232 [msmX]/TM1276 [msmX] (relation type not given).
* Digalacturonate is linked to the complex of TM0430 [aguG] + TM0431 [aguF] + TM0432 [aguE] (relation type not given).
* Oligopeptide is linked to the complex of TM1750 [oppF] + TM1749 [oppD] + TM1748 [oppC] + TM1747 [oppB] + TM1746 [oppA] (relation type not given).
* Cellobiose is linked to TM1232 [msmX]/TM1276 [msmX] (relation type not given).
* Chitobiose is linked to the complex of TM0812 [chiG] + TM0811 [chiF] + TM0810 [chiE] (relation type not given).
* alpha-1,5-L-Arabinobiose/alpha-1,5-L-Arabinotriose/alpha-1,5-L-Arabinotetraose is linked to TM1232 [msmX]/TM1276 [msmX] (relation type not given).
* Chitobiose is linked to TM1232 [msmX]/TM1276 [msmX] (relation type not given).
* D-Glucose/D-Mannose is linked to TM1232 [msmX]/TM1276 [msmX] (relation type not given).
* Adenosine/Inosine/Uridine is linked to the complex of TM0102 [bmpA] + TM0105 [nupC] + TM0103 [nupA] + TM0104 [nupB] (relation type not given).
* Zinc cation is linked to the complex of TM0124 [znuC] + TM0125 [znuB] + TM0123 [znuA] (relation type not given).
* AI-2/D-Ribose/D-Xylose is linked to the complex of TM0115 [rbsA]/TM0956 [rbsA] + TM0112 [rbsC]/TM0955 [rbsC] + TM0114 [rbsB]/TM0958 [rbsB] (relation type not given).
* Biotin is linked to TM0799 [bioY] (relation type not given).
* Biotin is linked to the complex of TM1868 [ecfT] + TM1663 [ecfA1] + TM0799 [bioY] + TM0222 [ecfA2] (relation type not given).
* sn-Glycerol 3-phosphate is linked to the complex of TM1122 [ugpE] + TM1121 [ugpA] + TM1120 [ugpB] (relation type not given).
* Inositol 1-phosphate is linked to the complex of TM0421 [inoK] + TM0420 [inoG] + TM0419 [inoF] + TM0418 [inoE] (relation type not given).

[Genes]
* TM1375: spermidine/putrescine ABC transporter, periplasmic spermidine/putrescine-binding protein [K11069]
* TM1378: spermidine/putrescine ABC transporter, permease protein [K11070]
* TM1377: spermidine/putrescine ABC transporter, permease protein [K11071]
* TM1376: spermidine/putrescine ABC transporter, ATP-binding protein [K11072; EC 7.6.2.11]
* TM1204: maltose ABC transporter, periplasmic maltose-binding protein [K10108]
* TM1839: maltose ABC transporter, periplasmic maltose-binding protein [K10108]
* TM1203: maltose ABC transporter, permease protein [K10109]
* TM1202: maltose ABC transporter, permease protein [K10110]
* TM1836: maltose ABC transporter, permease protein [K10110]
* TM1232: sugar ABC transporter, ATP-binding protein [K10112; EC 7.5.2.-]
* TM1276: sugar ABC transporter, ATP-binding protein [K10112; EC 7.5.2.-]
* TM0432: sugar ABC transporter, periplasmic sugar-binding protein, putative [K17241]
* TM0431: sugar ABC transporter, permease protein [K17242]
* TM0430: sugar ABC transporter, permease protein [K17243]
* TM0810: sugar ABC transporter, periplasmic sugar-binding protein [K17244]
* TM0811: sugar ABC transporter, permease protein [K17245]
* TM0812: sugar ABC transporter, permease protein, putative [K17246]
* TM0102: basic membrane protein [K07335]
* TM0104: sugar ABC transporter, permease protein [K23535]
* TM0105: sugar ABC transporter, permease protein [K23536]
* TM0103: sugar ABC transporter, ATP-binding protein [K23537]
* TM0114: sugar ABC transporter, periplasmic sugar-binding protein [K10439]
* TM0958: ribose ABC transporter, periplasmic ribose-binding protein [K10439]
* TM0112: sugar ABC transporter, permease protein [K10440]
* TM0955: ribose ABC transporter, permease protein [K10440]
* TM0115: sugar ABC transporter, ATP-binding protein [K10441; EC 7.5.2.7]
* TM0956: ribose ABC transporter, ATP-binding protein [K10441; EC 7.5.2.7]
* TM0959: ribose ABC transporter, membrane-associated protein [K06726; EC 5.4.99.62]
* TM0418: sugar ABC transporter, periplasmic sugar-binding protein, putative [K17237]
* TM0419: sugar ABC transporter, permease protein [K17238]
* TM0420: sugar ABC transporter, permease protein [K17239]
* TM0421: sugar ABC transporter, ATP-binding protein [K17240]
* TM1120: glycerol-3-phosphate ABC transporter, periplasmic glycerol-3-phosphate-binding protein [K05813]
* TM1121: glycerol-3-phosphate ABC transporter, permease protein [K05814]
* TM1122: glycerol-3-phosphate ABC transporter, permease protein [K05815]
* TM1264: phosphate ABC transporter, periplasmic phosphate-binding protein [K02040]
* TM1263: phosphate ABC transporter, permease protein [K02037]
* TM1262: phosphate ABC transporter, permease protein [K02038]
* TM1261: phosphate ABC transporter, ATP-binding protein [K02036; EC 7.3.2.1]
* TM0593: amino acid ABC transporter, periplasmic amino acid-binding protein [K23059]
* TM0592: amino acid ABC transporter, permease protein [K17077]
* TM0591: amino acid ABC transporter, ATP-binding protein [K23060; EC 7.4.2.1]
* TM1135: branched chain amino acid ABC transporter, periplasmic amino acid-binding protein [K01999]
* TM1136: branched chain amino acid ABC transporter, permease protein [K01997]
* TM1137: branched chain amino acid ABC transporter, permease protein [K01998]
* TM1138: branched chain amino acid ABC transporter, ATP-binding protein [K01995]
* TM1139: branched chain amino acid ABC transporter, ATP-binding protein [K01996]
* TM1746: oligopeptide ABC transporter, periplasmic oligopeptide-binding protein [K15580]
* TM1747: oligopeptide ABC transporter, permease protein [K15581]
* TM1748: oligopeptide ABC transporter, permease protein [K15582]
* TM1749: oligopeptide ABC transporter, ATP-binding protein [K15583]
* TM1750: oligopeptide ABC transporter, ATP-binding protein [K10823]
* TM0123: zinc ABC transporter, periplasmic zinc-binding protein [K09815]
* TM0125: zinc ABC transporter, permease protein [K09816]
* TM0124: zinc ABC transporter, ATP-binding protein [K09817; EC 7.2.2.20]
* TM0799: bioY protein [K03523]
* TM1868: conserved hypothetical protein [K16785]
* TM1663: ABC transporter, ATP-binding protein [K16786; EC 7.-.-.-]
* TM0222: ABC transporter, ATP-binding protein [K16787; EC 7.-.-.-]
* TM1054: ABC transporter, ATP-binding protein [K06861; EC 7.5.2.5]
* TM1256: ABC transporter, ATP-binding protein [K18889]
* TM0043: ABC transporter, ATP-binding protein [K18890]
* TM0287: ABC transporter, ATP-binding protein [K18887]
* TM0288: ABC transporter, ATP-binding protein [K18888]
